A KEGG organism pathway
Organism: Vibrio japonicus (Prokaryotes > Bacteria > other Gammaproteobacteria > Vibrio)
Derived from the reference map by orthology, which does not show that the pathway is active here.

[Reaction sequence 1]
1. Sulfate <=> Adenylyl sulfate. ATP + Sulfate <=> Diphosphate + Adenylyl sulfate (R00529, EC 2.7.7.4). Catalysed by sulfate adenylyltransferase subunit 1: cysN (NP165_09880), cysN (NP165_11830), cysN (NP165_18390); sulfate adenylyltransferase subunit 2: cysD (NP165_09895), cysD (NP165_11835), cysD (NP165_18395).
2. Adenylyl sulfate => 3'-Phosphoadenylyl sulfate. ATP + Adenylyl sulfate <=> ADP + 3'-Phosphoadenylyl sulfate (R00509, EC 2.7.1.25). Catalysed by adenylylsulfate kinase: cysC (NP165_09890), cysC (NP165_11820).
3. 3'-Phosphoadenylyl sulfate => Sulfite. Thioredoxin + 3'-Phosphoadenylyl sulfate <=> Thioredoxin disulfide + Sulfite + Adenosine 3',5'-bisphosphate (R02021, EC 1.8.4.8). Catalysed by phosphoadenosine phosphosulfate reductase: NP165_11780.
4. Sulfite <=> Hydrogen sulfide. Hydrogen sulfide + 3 NADP+ + 3 H2O <=> Sulfite + 3 NADPH + 3 H+ (R00858, EC 1.8.1.2). Catalysed by sulfite reductase (NADPH) flavoprotein alpha-component: NP165_11790; sulfite reductase (NADPH) hemoprotein beta-component: cysI (NP165_11785).

[Reaction sequence 2]
1. L-Serine => O-Acetyl-L-serine. L-Serine + Acetyl-CoA <=> O-Acetyl-L-serine + CoA (R00586, EC 2.3.1.30). Catalysed by serine O-acetyltransferase: cysE (NP165_00995), NP165_16050.
2. O-Acetyl-L-serine + Hydrogen sulfide => L-Cysteine. O-Acetyl-L-serine + Hydrogen sulfide <=> L-Cysteine + Acetate (R00897, EC 2.5.1.47). Catalysed by cysteine synthase: cysK (NP165_03480).

[Further reactions]
- 3'-Phosphoadenylyl sulfate => Adenylyl sulfate. 3'-Phosphoadenylyl sulfate + H2O <=> Adenylyl sulfate + Orthophosphate (R00508, EC 3.1.3.7). Catalysed by 3'(2'), 5'-bisphosphate nucleotidase: cysQ (NP165_12600).
- O-Succinyl-L-homoserine + Hydrogen sulfide => Succinate + L-Homocysteine. O-Succinyl-L-homoserine + Hydrogen sulfide <=> L-Homocysteine + Succinate (R01288, EC 2.5.1.48). Catalysed by cystathionine gamma-synthase: NP165_00905.
- Dimethyl sulfoxide => Dimethyl sulfide. Dimethyl sulfide + Menaquinone + H2O <=> Dimethyl sulfoxide + Menaquinol (R09501, EC 1.8.5.3). Catalysed by anaerobic dimethyl sulfoxide reductase subunit A: NP165_15570; anaerobic dimethyl sulfoxide reductase subunit B: dmsB (NP165_15565); anaerobic dimethyl sulfoxide reductase subunit C: NP165_15560.
- Thiosulfate => Sulfite. Thiosulfate + Cyanide ion <=> Sulfite + Thiocyanate (R01931, EC 2.8.1.1). Catalysed by thiosulfate/3-mercaptopyruvate sulfurtransferase: NP165_19775; thiosulfate sulfurtransferase: glpE (NP165_00665).
- L-Homoserine => O-Succinyl-L-homoserine. Succinyl-CoA + L-Homoserine <=> CoA + O-Succinyl-L-homoserine (R01777, EC 2.3.1.46). Catalysed by homoserine O-succinyltransferase/O-acetyltransferase: metA (NP165_07095).

The pathway described above: Sulfur metabolism - Vibrio japonicus
KEGG pathway vjp00920
Class: Metabolism > Energy metabolism

[Modules complete in this genome]
- Cysteine biosynthesis, serine => cysteine (M00021)
- Assimilatory sulfate reduction, sulfate => H2S (M00176)
